Organism: Sphaeramia orbicularis. Proteins placed by automatic annotation (unreviewed entries).

Sub-pathway: N-acetylputrescine from putrescine
Step 1 of 1: diamine N-acetyltransferase (EC 2.3.1.57). Genes: sat1 (A0A672ZNB6), LOC115411028 (A0A673B9T9)
  an alkane-alpha,omega-diamine + acetyl-CoA = an N-acetylalkane-alpha,omega-diamine + CoA + H(+) [RHEA:11116]
  spermine + acetyl-CoA = N(1)-acetylspermine + CoA + H(+) [RHEA:33099]
  spermidine + acetyl-CoA = N(1)-acetylspermidine + CoA + H(+) [RHEA:28150]

Pathway: putrescine degradation (amine and polyamine degradation) in Sphaeramia orbicularis.
